Organism: Polynucleobacter brandtiae. Proteins placed by automatic annotation (unreviewed entries).

Member: preQ1 synthase (EC 1.7.1.13). Genes: queF (B0G85_1462, A0A2M8VQF1)
  7-aminomethyl-7-carbaguanine + 2 NADP(+) = 7-cyano-7-carbaguanine + 2 NADPH + 3 H(+) [RHEA:13409]
Member: tRNA-guanosine(34) preQ1 transglycosylase (EC 2.4.2.29). Genes: tgt (B0G85_1359, A0A2M8VQ01)
  7-aminomethyl-7-carbaguanine + guanosine(34) in tRNA = 7-aminomethyl-7-carbaguanosine(34) in tRNA + guanine [RHEA:24104]
Member: S-adenosylmethionine:tRNA ribosyltransferase-isomerase (EC 2.4.99.17). Genes: queA (B0G85_1358, A0A2M8VPZ9)
  7-aminomethyl-7-carbaguanosine(34) in tRNA + S-adenosyl-L-methionine = epoxyqueuosine(34) in tRNA + adenine + L-methionine + 2 H(+) [RHEA:32155]
Member: epoxyqueuosine reductase (EC 1.17.99.6). Genes: queG (B0G85_1657, A0A2M8VJ78)
  epoxyqueuosine(34) in tRNA + AH2 = queuosine(34) in tRNA + A + H2O [RHEA:32159]

Pathway: tRNA-queuosine biosynthesis (trna modification) in Polynucleobacter brandtiae.
